Organism: Zea mays
Source: MapMan bin assignment (MapMan store resource 537)

Component MED4 (1):
LOC100277397

Component MED7 (2):
- LOC100274258 (uncharacterized LOC100274258)
- LOC100282247 (cofactor required for Sp1 transcriptional activation subunit 9)

Component MED9 (1):
LOC100276155

Component MED10 (2):
LOC100283957, LOC100284160

Component MED21 (1):
- LOC100383822 (uncharacterized LOC100383822)

Component MED31 (1):
LOC100193504

MapMan bin: RNA biosynthesis > RNA polymerase II-dependent transcription > transcription co-activation > MEDIATOR complex > middle module
Identifier: 15.3.4.4.2
Parent bin: RNA biosynthesis > RNA polymerase II-dependent transcription > transcription co-activation > MEDIATOR complex
Child terms with annotated genes: RNA biosynthesis > RNA polymerase II-dependent transcription > transcription co-activation > MEDIATOR complex > middle module > component MED4 (1); RNA biosynthesis > RNA polymerase II-dependent transcription > transcription co-activation > MEDIATOR complex > middle module > component MED7 (2); RNA biosynthesis > RNA polymerase II-dependent transcription > transcription co-activation > MEDIATOR complex > middle module > component MED9 (1); RNA biosynthesis > RNA polymerase II-dependent transcription > transcription co-activation > MEDIATOR complex > middle module > component MED10 (2); RNA biosynthesis > RNA polymerase II-dependent transcription > transcription co-activation > MEDIATOR complex > middle module > component MED21 (1); RNA biosynthesis > RNA polymerase II-dependent transcription > transcription co-activation > MEDIATOR complex > middle module > component MED31 (1)
